Multi-process regulation > RAM (Regulation of Ace2 and Morphogenesis) signalling > scaffold component (MO25)
Allium sativum, MapMan bin assignment (PLAZA 5.0)

Identifier: 27.12.4
Parent bin: Multi-process regulation > RAM (Regulation of Ace2 and Morphogenesis) signalling

Genes assigned to this bin (9):
- Asa1G02653
- Asa3G02570
- Asa4G05001
- Asa5G01030
- Asa5G03244
- Asa6G02296
- Asa6G02297
- Asa6G02298
- Asa6G03463
